# MAPK signaling pathway - Epinephelus lanceolatus (giant grouper)
KEGG pathway ely04010
Organism: Epinephelus lanceolatus (giant grouper) (Eukaryotes > Animals > Fishes > other Teleostei)
The steps and any description are KEGG's general ones. This genome's genes are matched to them by orthology.
Class: Environmental Information Processing > Signal transduction

Interactions and regulation (reference wiring, genes placed by orthology)
* 3',5'-Cyclic AMP activates rapgef2b and prkacba group (prkacba, prkacab, prkacaa, prkacbb).
* rapgef2b activates kras group (kras, rras2, prrg2, rras, mrasa, 117262369 [HRAS], zgc:55558).
* kras group activates braf, raf1a and araf.
* araf activates map2k1 and map2k2a/map2k2b by phosphorylation.
* map2k2a/map2k2b phosphorylates mapk1/mapk3.
* mapk1/mapk3 binds lamtor3.
* mapk1/mapk3 phosphorylates mapta/maptb, stmn1a/stmn1b, pla2g4ab/117268534 [PLA2G4], mknk2b/mknk1, rps6ka2 group (rps6ka2, rps6kal, rps6ka3b, rps6ka1), elk1, elk4 and the complex of mych/myca/117271564 [MYC] + max/117267233 [MAX].
* lamtor3 binds map2k1 and map2k2a/map2k2b.
* map2k1 phosphorylates mapk1/mapk3.
* rps6ka2 group phosphorylates atf4a/atf4b.
* mknk2b/mknk1 phosphorylates atf4a/atf4b.
* raf1a phosphorylates map2k1 and map2k2a/map2k2b.
* braf phosphorylates map2k1 and map2k2a/map2k2b.
* prkacba group phosphorylates 117249012 [RAP1B].
* 117249012 [RAP1B] activates braf.
* Diacylglycerol activates prkcaa group (prkcaa, prkcab, prkcbb, prkcg, 117254945 [PRKCB]) and prkacba group.
* prkcaa group phosphorylates kras group and raf1a.
* cacna1ab group (cacna1ab, cacna1aa, cacna1ba, cacna1bb, cacna1c, cacna1da, cacna1db, cacna1ea, cacna1fb, cacna1fa, cacna1g, cacna1ha, cacna1ia, cacna2d1a, cacna2d2a, cacna2d3a, cacna2d4a, cacnb1, cacnb2a, cacnb3b, cacnb4a, cacng1b, cacng2b, cacng2a, cacng3a, cacng3b, cacng4b, cacng5b, cacng6b, cacng7a, cacng7b, cacng8a, cacng8b, 117271803 [CACNA1E], 117255300 [CACNA1I], 117251027 [CACNA1S], 117258405 [CACNA1S], 117262199 [CACNA2D1], 117257156 [CACNA2D2], 117257249 [CACNA2D3], 117261994 [CACNA2D4], 117258595 [CACNB3], 117255209 [CACNB4], 117255813 [CACNG1], 117255018 [CACNG4], 117254831 [CACNG5], 117264089 [CACNG6]) is linked to rasgrf1 group (rasgrf1, rasgrf2b, rasgrf2a, 117255647 [RASGRF1]) and rasgrp4 group (rasgrp4, rasgrp3, 117267630 [RASGRP1], 117272648 [RASGRP2]) via Calcium cation.
* rasgrp4 group activates kras group.
* rasgrf1 group activates kras group.
* egf group (egf, tgfa, fgf1a, fgf2, fgf8a, fgf10b, fgf17, fgf7, fgf5, fgf22, fgf8b, fgf3, fgf4, fgf24, fgf18a, fgf16, fgf20b, fgf10a, fgf19, fgf23, ngfb, ngfa, bdnf, ntf3, insb, ins, igf1, igf3, igf2b, pdgfaa, pdgfab, pdgfba, pdgfd, pdgfc, kitlga, vegfba, vegfab, pgfb, vegfd, vegfc, hgfa, hgfb, angpt4, angpt1, angpt2a, angpt2b, efna5b, efna2b, efna1a, efna3a, efna4, efna3b, efna1b, efna2a, gdnfa, 117252971 [EREG], 117265400 [FGF1], 117249536 [FGF], 117255726 [FGF], 117260810 [FGF], 117261739 [FGF], 117247672 [FGF21], 117261611 [FGF23], 117249482 [KITLG], 117266063 [VEGFA], 117270645 [PGF], 117254787 [VEGFC_D], 117269699 [EFNA], 117252964 [GDNF], 117271716 [NRTN], 117254587 [PSPN]) activates egfra group (egfra, erbb2, erbb3a, erbb3b, erbb4b, fgfr1a, fgfr2, fgfr3, fgfr4, ngfrb, nradd, ngfra, ntrk1, ntrk2a, ntrk2b, insrb, insra, igf1ra, pdgfra, pdgfrb, csf1ra, csf1rb, kita, kitb, flt3, kdrl, flt1, flt4, kdr, met, epha2a, epha2b, ret, 117264749 [EGFR], 117249751 [ERBB4], 117269626 [FGFR1], 117266111 [NGFR], 117253608 [IGF1R], 117270921 [PDGFRB]).
* gna12a group (gna12a, gng12b, gng12a, 117267994 [GNG12]) activates rasa2.
* rasa2 inhibits kras group.
* sos1/sos2 binds grb2b.
* sos1/sos2 activates kras group.
* grb2b binds egfra group.
* nf1a inhibits kras group.
* rasa1a inhibits kras group.
* ptprr group (ptprr, ptpn5, dusp3a, 117257872 [PTPN7], 117268255 [DUSP3]) inhibits mapk1/mapk3 by dephosphorylation.
* dusp1 group (dusp1, dusp16, dusp2, dusp5, dusp7, dusp8a, dusp4, dusp6, dusp10, 117257702 [DUSP2S], si:ch211-195b15.8) inhibits mapk1/mapk3 by dephosphorylation.
* hspa1b group (hspa1b, hspa8b, hspa8, 117265744 [HSPA1_6_8], 117268241 [HSPA1_6_8], 117268256 [HSPA1_6_8], 117268309 [HSPA1_6_8], 144458658 [HSPA1_6_8]) inhibits mapk8b group (mapk8b, mapk8a, mapk9, mapk10).
* mapk8b group binds mapk8ip3 and crk/crkl/117247387 [CRK].
* mapk8b group phosphorylates jun group (jun, june, fosab, fosaa, 117271897 [JUN], 117270660 [FOS]), 117253464 [JUND]/117271498 [JUND], elk1 and tp53.
* mapk8b group inhibits nfatc1/117265565 [NFATC1]/117266142 [NFATC1] and nfatc3a/117261590 [NFATC3] by phosphorylation.
* ppp3cca group (ppp3cca, ppp3ccb, ppp3ca, ppp3r1b, 117261048 [PPP3C], 117272656 [PPP3C], 117248246 [PPP3R], 117250420 [PPP3R]) dephosphorylates nfatc1/117265565 [NFATC1]/117266142 [NFATC1] and nfatc3a/117261590 [NFATC3].
* The complex of srfb/117255993 [SRF] + elk4 + elk1 induces expression of fosab/fosaa/117270660 [FOS].
* srfb/117255993 [SRF] binds elk1 and elk4.
* rac1b group (rac1b, cdc42, cdc42l, rac2, rac3b, 117247317 [RAC1], 117258161 [CDC42], 117263484 [CDC42]) activates pak1/pak2b/117248512 [PAK2].
* pak1/pak2b/117248512 [PAK2] phosphorylates map3k2/map3k22/map3k3.
* map3k9/map3k10/map3k21 phosphorylates map2k7.
* map2k7 binds mapk8ip3.
* map2k7 phosphorylates mapk8b group.
* map3k8 phosphorylates map3k14b/map3k14a, ikbkb group (ikbkb, ikbkg, 117247242 [IKBKA], 117247863 [IKBKA]), map2k1 and map2k2a/map2k2b.
* ikbkb group acts indirectly on nfkb1 group (nfkb1, nfkb2, rela, relb).
* map3k14b/map3k14a acts indirectly on nfkb1 group.
* map3k14b/map3k14a phosphorylates ikbkb group.
* ppm1na/ppm1nb/ppm1aa inhibits map2k6/117268766 [MAP2K6], map2k7 and map2k4b/map2k4a by dephosphorylation.
* map2k4b/map2k4a binds mapk8ip3, crk/crkl/117247387 [CRK], flna and arrb1/arrb2a/arrb2b.
* map2k4b/map2k4a phosphorylates mapk8b group.
* map2k6/117268766 [MAP2K6] phosphorylates mapk12b group (mapk12b, mapk11, mapk12a, mapk14b, mapk14a, mapk13, zgc:171775).
* mapk12b group phosphorylates atf2, elk1, tp53, elk4, ddit3, max/117267233 [MAX], mef2cb/mef2ca, mapkapk5, mapkapk2a group (mapkapk2a, mapkapk3, 117257781 [MAPKAPK2], 117256432 [MAPKAPK3]), rps6ka5/rps6ka4 and cdc25b.
* rps6ka5/rps6ka4 phosphorylates atf4a/atf4b.
* mapkapk2a group phosphorylates hspb1/117269977 [HSPB1] and atf4a/atf4b.
* mapkapk5 phosphorylates hspb1/117269977 [HSPB1].
* mapk8ip1b/117262338 [MAPK8IP1] binds mapk8b group, map2k7 and 117245793 [MAP3K11].
* 117245793 [MAP3K11] binds mapk8ip3.
* 117245793 [MAP3K11] phosphorylates map2k7.
* dusp16 group (dusp16, dusp2, dusp5, dusp7, dusp8a, dusp4, dusp10, 117257702 [DUSP2S], si:ch211-195b15.8) inhibits mapk8b group and mapk12b group by dephosphorylation.
* mecom inhibits mapk8b group.
* tnfb/117263947 [TNF] activates tnfrsf1a/si:ch211-112c15.8.
* tnfrsf1a/si:ch211-112c15.8 is linked to tradd (relation type not given).
* tradd activates traf2b/117252396 [TRAF2]/117270142 [TRAF2].
* tradd indirectly activates casp3a/casp3b.
* casp3a/casp3b activates stk3/117256681 [STK4] and pak1/pak2b/117248512 [PAK2].
* traf2b/117252396 [TRAF2]/117270142 [TRAF2] activates map4k2, map3k5/si:ch211-1i11.3 and tab1.
* tab1 activates map3k7/117267585 [MAP3K7].
* map3k7/117267585 [MAP3K7] phosphorylates map3k14b/map3k14a, ikbkb group, map2k6/117268766 [MAP2K6] and nlk2/nlk1.
* map3k5/si:ch211-1i11.3 phosphorylates map2k6/117268766 [MAP2K6].
* 117252862 [IL1B] activates il1rl2/il1rap.
* il1rl2/il1rap activates myd88.
* myd88 activates irak1/irak4.
* irak1/irak4 indirectly activates traf6.
* traf6 binds tab1.
* faslg/cd40lg activates 117247901 [TNFRSF6].
* 117247901 [TNFRSF6] activates daxx.
* daxx activates map3k5/si:ch211-1i11.3.
* tgfb1a group (tgfb1a, tgfb5, tgfb2, tgfb3, 117270870 [TGFB3]) activates tgfbr2l group (tgfbr2l, tgfbr2a, tgfbr1b, 117266445 [TGFBR2]).
* tgfbr2l group activates daxx.
* map3k12/map3k13/117257283 [MAP3K12] phosphorylates map2k7.
* map3k20a/117271952 [ZAK] phosphorylates map2k7.
* akt3a group (akt3a, akt3b, akt2, akt1, 117268156 [AKT]) inhibits map3k5/si:ch211-1i11.3 and map2k4b/map2k4a by phosphorylation.
* ptprr group inhibits mapk8b group and mapk12b group by dephosphorylation.
* gadd45ga group (gadd45ga, gadd45ab, gadd45aa, 117253510 [GADD45], 117267385 [GADD45], 117269882 [GADD45], 117270155 [GADD45]) activates map3k4.
* map3k4 activates map2k6/117268766 [MAP2K6] by phosphorylation.
* tab2 binds traf6.
* tab2 activates map3k7/117267585 [MAP3K7].
* ecsit binds traf6.
* taok2b group (taok2b, taok3a, taok1a, taok1b, taok2a, taok3b) activates map2k6/117268766 [MAP2K6] by phosphorylation.
* ppm1bb/ppm1ba inhibits map3k7/117267585 [MAP3K7] by dephosphorylation.
* ppp5c inhibits map3k5/si:ch211-1i11.3 by dephosphorylation.
* map2k5 phosphorylates mapk7.
* mapk7 phosphorylates nr4a1/117257477 [NR4A1].

Genes
* casp3a (117254954): caspase 3 [K02187; EC 3.4.22.56]
* casp3b (117261186): caspase 3 [K02187; EC 3.4.22.56]
* daxx (117263873): death-associated protein 6 [K02308]
* nfkb1 (117260994): LOW QUALITY PROTEIN: nuclear factor NF-kappa-B p105 subunit-like [K02580]
* ngfb (117256545): nerve growth factor, beta [K02582]
* ngfa (117257751): nerve growth factor, beta [K02582]
* ngfrb (117247461): nerve growth factor receptor b [K02583]
* nradd (117265433): tumor necrosis factor receptor superfamily member 16-like [K02583]
* 117266111: death domain-containing membrane protein NRADD-like [K02583]
* ngfra (117267942): tumor necrosis factor receptor superfamily member 16 [K02583]
* prkcaa (117255414): protein kinase C, alpha, a isoform X1 [K02677; EC 2.7.11.13]
* prkcab (117268354): protein kinase C alpha type isoform X1 [K02677; EC 2.7.11.13]
* 117262369: GTPase HRas [K02833]
* sos1 (117255058): son of sevenless [K03099]
* sos2 (117267154): son of sevenless homolog 2 [K03099]
* 117263947: tumor necrosis factor superfamily, member 2 [K03156]
* tnfb (117265588): tumor necrosis factor b (TNF superfamily, member 2) [K03156]
* si:ch211-112c15.8 (117258114): tumor necrosis factor receptor superfamily member 1A [K03158]
* tnfrsf1a (117265478): tumor necrosis factor receptor superfamily member 1A [K03158]
* tradd (117266895): tumor necrosis factor receptor type 1-associated DEATH domain protein [K03171]
* 117252396: TNF receptor-associated factor 2-like isoform X1 [K03173; EC 2.3.2.27]
* traf2b (117269357): TNF receptor-associated factor 2 isoform X1 [K03173; EC 2.3.2.27]
* 117270142: TNF receptor-associated factor 2-like [K03173; EC 2.3.2.27]
* traf6 (117257648): TNF receptor-associated factor 6 [K03175; EC 2.3.2.27]
* ntrk1 (117265685): high affinity nerve growth factor receptor [K03176; EC 2.7.10.1]
* hspa1b (117258435): heat shock 70 kDa protein 1B [K03283]
* hspa8b (117259693): heat shock protein family A (Hsp70) member 8b [K03283]
* hspa8 (117262817): heat shock cognate 71 kDa protein [K03283]
* 117265744: heat shock cognate 71 kDa protein-like [K03283]
* 117268241: heat shock 70 kDa protein 1-like [K03283]
* 117268256: heat shock 70 kDa protein 1 [K03283]
* 117268309: heat shock 70 kDa protein 1-like [K03283]
* 144458658: heat shock 70 kDa protein 1 [K03283]
* cacna1ab (117254987): voltage-dependent calcium channel P/Q type alpha-1A [K04344]
* cacna1aa (117268021): voltage-dependent calcium channel P/Q type alpha-1A [K04344]
* prkacba (117254444): protein kinase, cAMP-dependent, catalytic, beta a isoform X1 [K04345; EC 2.7.11.11]
* prkacab (117255397): cAMP-dependent protein kinase catalytic subunit alpha [K04345; EC 2.7.11.11]
* prkacaa (117268372): protein kinase, cAMP-dependent, catalytic, alpha, genome duplicate a isoform X1 [K04345; EC 2.7.11.11]
* prkacbb (117271818): protein kinase, cAMP-dependent, catalytic, beta b isoform X1 [K04345; EC 2.7.11.11]
* gna12a (117255443): guanine nucleotide-binding protein subunit alpha-12a [K04346]
* gng12b (117253291): guanine nucleotide-binding protein G(I)/G(S)/G(O) subunit gamma-7 [K04347]
* 117267994: guanine nucleotide-binding protein G(I)/G(S)/G(O) subunit gamma-7-like [K04347]
* gng12a (117272176): guanine nucleotide-binding protein G(I)/G(S)/G(O) subunit gamma-12a isoform X1 [K04347]
* ppp3cca (117253026): protein phosphatase 3, catalytic subunit, gamma isozyme, a isoform X1 [K04348; EC 3.1.3.16]
* 117261048: serine/threonine-protein phosphatase 2B catalytic subunit alpha isoform-like isoform X1 [K04348; EC 3.1.3.16]
* ppp3ccb (117270165): protein phosphatase 3, catalytic subunit, gamma isozyme, b isoform X1 [K04348; EC 3.1.3.16]
* ppp3ca (117271708): serine/threonine-protein phosphatase 2B catalytic subunit alpha isoform isoform X1 [K04348; EC 3.1.3.16]
* 117272656: serine/threonine-protein phosphatase 2B catalytic subunit alpha isoform isoform X1 [K04348; EC 3.1.3.16]
* 117255647: Ras-specific guanine nucleotide-releasing factor 1 [K04349]
* rasgrf1 (117262913): Ras-specific guanine nucleotide-releasing factor 1 [K04349]
* rasgrp4 (117259102): RAS guanyl-releasing protein 4 [K04350]
* 117267630: RAS guanyl-releasing protein 1-like [K04350]
* rasa1a (117252406): Ras GTPase-activating protein 1 [K04352]
* bdnf (117268362): brain-derived neurotrophic factor [K04355]
* ntf3 (117249416): neurotrophin 3 [K04356]
* egf (117260540): epidermal growth factor [K04357]
* fgf8a (117248051): fibroblast growth factor [K04358]
* 117249536: fibroblast growth factor [K04358]
* fgf10b (117252928): fibroblast growth factor [K04358]
* fgf17 (117253001): fibroblast growth factor [K04358]
* fgf7 (117253047): fibroblast growth factor [K04358]
* fgf5 (117253233): fibroblast growth factor [K04358]
* fgf22 (117253401): fibroblast growth factor [K04358]
* fgf8b (117255666): fibroblast growth factor [K04358]
* 117255726: fibroblast growth factor [K04358]
* fgf3 (117258928): fibroblast growth factor [K04358]
* fgf4 (117259626): fibroblast growth factor [K04358]
* fgf24 (117260630): fibroblast growth factor [K04358]
* fgf18a (117260663): fibroblast growth factor [K04358]
* fgf16 (117260728): fibroblast growth factor [K04358]
* fgf20b (117260758): fibroblast growth factor [K04358]
* 117260810: fibroblast growth factor [K04358]
* 117261739: fibroblast growth factor [K04358]
* fgf10a (117269905): fibroblast growth factor [K04358]
* pdgfaa (117255028): platelet-derived growth factor subunit A [K04359]
* pdgfab (117268594): platelet-derived growth factor subunit A [K04359]
* ntrk2a (117252134): neurotrophic tyrosine kinase, receptor, type 2a isoform X1 [K04360; EC 2.7.10.1]
* ntrk2b (117269771): LOW QUALITY PROTEIN: neurotrophic tyrosine kinase, receptor, type 2b [K04360; EC 2.7.10.1]
* 117264749: melanoma receptor tyrosine-protein kinase-like [K04361; EC 2.7.10.1]
* egfra (117272055): epidermal growth factor receptor [K04361; EC 2.7.10.1]
* fgfr1a (117252130): fibroblast growth factor receptor 1-A isoform X1 [K04362; EC 2.7.10.1]
* 117269626: fibroblast growth factor receptor 1-A-like [K04362; EC 2.7.10.1]
* pdgfra (117253552): platelet-derived growth factor receptor alpha [K04363; EC 2.7.10.1]
* grb2b (117268541): growth factor receptor-bound protein 2b [K04364]
* braf (117249252): serine/threonine-protein kinase B-raf isoform X1 [K04365; EC 2.7.11.1]
* raf1a (117258233): raf-1 proto-oncogene, serine/threonine kinase a isoform X1 [K04366; EC 2.7.11.1]
* map2k1 (117262356): dual specificity mitogen-activated protein kinase kinase 1 [K04368; EC 2.7.12.2]
* map2k2a (117254181): dual specificity mitogen-activated protein kinase kinase 2a [K04369; EC 2.7.12.2]
* map2k2b (117271479): dual specificity mitogen-activated protein kinase kinase 2b isoform X1 [K04369; EC 2.7.12.2]
* lamtor3 (117266867): ragulator complex protein LAMTOR3 [K04370]
* mapk1 (117253153): mitogen-activated protein kinase 1 [K04371; EC 2.7.11.24]
* mapk3 (117268290): mitogen-activated protein kinase 3 [K04371; EC 2.7.11.24]
* mknk2b (117253497): MAP kinase-interacting serine/threonine-protein kinase 2b isoform X1 [K04372; EC 2.7.11.1]
* mknk1 (117254318): MAP kinase-interacting serine/threonine-protein kinase 1 [K04372; EC 2.7.11.1]
* rps6ka2 (117258667): ribosomal protein S6 kinase alpha-2 isoform X1 [K04373; EC 2.7.11.1]
* rps6kal (117260702): ribosomal protein S6 kinase alpha-6 [K04373; EC 2.7.11.1]
* rps6ka3b (117264737): ribosomal protein S6 kinase alpha-3 isoform X1 [K04373; EC 2.7.11.1]
* rps6ka1 (117267343): ribosomal protein S6 kinase alpha-1 isoform X1 [K04373; EC 2.7.11.1]
* atf4a (117255624): cyclic AMP-dependent transcription factor ATF-4 [K04374]
* atf4b (117269048): activating transcription factor 4b [K04374]
* elk1 (117257756): ETS domain-containing protein Elk-1 [K04375]
* elk4 (117257177): ETS domain-containing protein Elk-4 isoform X1 [K04376]
* mych (117257284): myelocytomatosis oncogene homolog [K04377]
* myca (117264404): transcriptional regulator Myc-A [K04377]
* 117271564: transcriptional regulator Myc-B-like [K04377]
* srfb (117248656): serum response factor-like isoform X1 [K04378]
* 117255993: serum response factor-like isoform X1 [K04378]
* 117270660: proto-oncogene c-Fos-like [K04379]
* fosab (117270661): v-fos FBJ murine osteosarcoma viral oncogene homolog Ab [K04379]
* fosaa (144458244): protein c-Fos [K04379]
* mapta (117247124): microtubule-associated protein tau isoform X1 [K04380]
* maptb (117267741): microtubule-associated protein tau [K04380]
* stmn1a (117264037): stathmin 1 [K04381]
* stmn1b (117265586): stathmin 1 [K04381]
* il1rl2 (117251338): interleukin-1 receptor type 1-like [K04386]
* tgfbr2l (117251018): TGF-beta receptor type-2 [K04388; EC 2.7.11.30]
* tgfbr2a (117264185): TGF-beta receptor type-2-like isoform X1 [K04388; EC 2.7.11.30]
* 117266445: TGF-beta receptor type-2-like [K04388; EC 2.7.11.30]
* faslg (117253399): tumor necrosis factor ligand superfamily member 6 [K04389]
* cd40lg (117261369): CD40 ligand [K04389]
* 117247901: tumor necrosis factor receptor superfamily member 22-like [K04390]
* 117247317: ras-related C3 botulinum toxin substrate 1 [K04392]
* rac1b (117268536): ras-related C3 botulinum toxin substrate 1-like [K04392]
* cdc42 (117256198): cell division control protein 42 homolog isoform X1 [K04393]
* 117258161: cell division control protein 42 homolog isoform X1 [K04393]
* 117263484: cell division control protein 42 homolog [K04393]
* cdc42l (117266450): cell division cycle 42, like [K04393]
* gadd45ga (117252204): growth arrest and DNA-damage-inducible protein [K04402]
* 117253510: growth arrest and DNA-damage-inducible protein [K04402]
* gadd45ab (117253592): growth arrest and DNA-damage-inducible protein [K04402]
* 117267385: growth arrest and DNA-damage-inducible protein [K04402]
* 117269882: growth arrest and DNA-damage-inducible protein [K04402]
* 117270155: growth arrest and DNA-damage-inducible protein [K04402]
* gadd45aa (117271601): growth arrest and DNA-damage-inducible protein [K04402]
* tab1 (117255916): TAK1-binding protein 1 [K04403]
* tab2 (117270933): TAK1-binding protein 2 [K04404]
* ecsit (117272799): evolutionarily conserved signaling intermediate in Toll pathway [K04405]
* 117248190: mitogen-activated protein kinase kinase kinase kinase 3-like isoform X1 [K04406; EC 2.7.11.1]
* 117249810: mitogen-activated protein kinase kinase kinase kinase 4-like isoform X1 [K04407; EC 2.7.11.1]
* si:zfos-2326c3.2 (117260888): mitogen-activated protein kinase kinase kinase kinase 4 isoform X1 [K04407; EC 2.7.11.1]
* pak1 (117259726): serine/threonine-protein kinase PAK 1 [K04409; EC 2.7.11.1]
* 117248512: serine/threonine-protein kinase PAK 2-like [K04410; EC 2.7.11.1]
* pak2b (117254235): serine/threonine-protein kinase PAK 2b [K04410; EC 2.7.11.1]
* 117256681: serine/threonine-protein kinase 4-like [K04411]
* stk3 (117263866): serine/threonine-protein kinase 3 [K04412]
* map4k2 (117246243): mitogen-activated protein kinase kinase kinase kinase 2 isoform X1 [K04414; EC 2.7.11.1]
* map3k8 (117264380): mitogen-activated protein kinase kinase kinase 8 [K04415; EC 2.7.11.25]
* map3k9 (117266625): mitogen-activated protein kinase kinase kinase 9 [K04417; EC 2.7.11.25]
* map3k10 (117260032): mitogen-activated protein kinase kinase kinase 10 [K04418; EC 2.7.11.25]
* 117245793: mitogen-activated protein kinase kinase kinase 11 [K04419; EC 2.7.11.25]
* map3k2 (117249877): mitogen-activated protein kinase kinase kinase 2 [K04420; EC 2.7.11.25]
* map3k22 (117264776): mitogen-activated protein kinase kinase kinase 22 isoform X1 [K04421; EC 2.7.11.25]
* map3k3 (117268573): mitogen-activated protein kinase kinase kinase 3 [K04421; EC 2.7.11.25]
* map3k13 (117251448): mitogen-activated protein kinase kinase kinase 13 [K04422; EC 2.7.11.25]
* 117257283: mitogen-activated protein kinase kinase kinase 12-like [K04423; EC 2.7.11.25]
* map3k12 (117258715): mitogen-activated protein kinase kinase kinase 12 isoform X1 [K04423; EC 2.7.11.25]
* map3k20a (117251638): mitogen-activated protein kinase kinase kinase 20 isoform X1 [K04424; EC 2.7.11.25]
* 117271952: mitogen-activated protein kinase kinase kinase 20-like [K04424; EC 2.7.11.25]
* si:ch211-1i11.3 (117266425): mitogen-activated protein kinase kinase kinase 5 [K04426; EC 2.7.11.25]
* map3k5 (117270726): mitogen-activated protein kinase kinase kinase 5 [K04426; EC 2.7.11.25]
* 117267585: mitogen-activated protein kinase kinase kinase 7-like [K04427; EC 2.7.11.25]
* map3k7 (117270756): mitogen-activated protein kinase kinase kinase 7 isoform X1 [K04427; EC 2.7.11.25]
* map3k4 (117248444): mitogen-activated protein kinase kinase kinase 4 isoform X1 [K04428; EC 2.7.11.25]
* taok2b (117247361): serine/threonine-protein kinase TAO2 isoform X1 [K04429; EC 2.7.11.1]
* taok3a (117252735): serine/threonine-protein kinase TAO3 isoform X1 [K04429; EC 2.7.11.1]
* taok1a (117259692): serine/threonine-protein kinase TAO1 [K04429; EC 2.7.11.1]
* taok1b (117261278): serine/threonine-protein kinase TAO1-like [K04429; EC 2.7.11.1]
* taok2a (117268294): serine/threonine-protein kinase TAO2 isoform X1 [K04429; EC 2.7.11.1]
* taok3b (117270075): serine/threonine-protein kinase TAO3 [K04429; EC 2.7.11.1]
* map2k4b (117247486): dual specificity mitogen-activated protein kinase kinase 4b [K04430; EC 2.7.12.2]
* map2k4a (117268464): dual specificity mitogen-activated protein kinase kinase 4a isoform X1 [K04430; EC 2.7.12.2]
* map2k7 (117255429): dual specificity mitogen-activated protein kinase kinase 7 isoform X1 [K04431; EC 2.7.12.2]
* map2k6 (117247143): dual specificity mitogen-activated protein kinase kinase 6 [K04433; EC 2.7.12.2]
* 117268766: dual specificity mitogen-activated protein kinase kinase 6-like [K04433; EC 2.7.12.2]
* mapk8ip1b (117259037): mitogen-activated protein kinase 8 interacting protein 1 [K04434]
* 117262338: mitogen-activated protein kinase 8 interacting protein 1 [K04434]
* mapk8ip3 (117268320): mitogen-activated protein kinase 8 interacting protein 3 [K04436]
* flna (117258278): filamin-A [K04437]
* 117247387: C-crk adapter molecule crk [K04438]
* crk (117260317): adapter molecule crk [K04438]
* crkl (117269677): crk-like protein [K04438]
* arrb1 (117259532): beta-arrestin [K04439]
* arrb2a (117266759): beta-arrestin [K04439]
* arrb2b (117272645): beta-arrestin [K04439]
* mapk8b (117246944): LOW QUALITY PROTEIN: mitogen-activated protein kinase 8 [K04440; EC 2.7.11.24]
* mapk8a (117248336): mitogen-activated protein kinase 8 isoform X1 [K04440; EC 2.7.11.24]
* mapk9 (117260760): mitogen-activated protein kinase 9 isoform X1 [K04440; EC 2.7.11.24]
* mapk10 (117269589): mitogen-activated protein kinase 10 isoform X1 [K04440; EC 2.7.11.24]
* mapk12b (117248907): mitogen-activated protein kinase 12b [K04441; EC 2.7.11.24]
* mapk11 (117249233): mitogen-activated protein kinase 11 [K04441; EC 2.7.11.24]
* mapk12a (117253792): mitogen-activated protein kinase 12 [K04441; EC 2.7.11.24]
* mapk14b (117257217): mitogen-activated protein kinase 14B isoform X1 [K04441; EC 2.7.11.24]
* mapk14a (117258336): mitogen-activated protein kinase 14A isoform X1 [K04441; EC 2.7.11.24]
* zgc:171775 (117258429): STKc_p38 domain-containing protein [K04441; EC 2.7.11.24]
* mapk13 (117258644): mitogen-activated protein kinase 13 [K04441; EC 2.7.11.24]
* mapkapk5 (117252021): MAP kinase-activated protein kinase 5 [K04442; EC 2.7.11.1]
* mapkapk2a (117257264): MAP kinase-activated protein kinase 2 [K04443; EC 2.7.11.1]
* 117257781: MAP kinase-activated protein kinase 2-like isoform X1 [K04443; EC 2.7.11.1]
* 117256432: MAP kinase-activated protein kinase 2-like isoform X1 [K04444; EC 2.7.11.1]
* mapkapk3 (117257514): MAP kinase-activated protein kinase 3 [K04444; EC 2.7.11.1]
* rps6ka5 (117267206): ribosomal protein S6 kinase alpha-5 [K04445; EC 2.7.11.1]
* nfatc1 (117264146): nuclear factor of activated T-cells, cytoplasmic 1 isoform X1 [K04446]
* 117265565: nuclear factor of activated T-cells, cytoplasmic 1-like [K04446]
* 117266142: nuclear factor of activated T-cells, cytoplasmic 1-like [K04446]
* jun (117253294): transcription factor AP-1 [K04448]
* june (117269419): junE proto-oncogene, AP-1 transcription factor subunit [K04448]
* 117271897: transcription factor AP-1-like [K04448]
* 117253464: transcription factor jun-D-like [K04449]
* 117271498: transcription factor jun-D-like [K04449]
* atf2 (117251515): cyclic AMP-dependent transcription factor ATF-2 isoform X1 [K04450]
* tp53 (117246251): cellular tumor antigen p53 [K04451]
* ddit3 (117256987): DNA damage-inducible transcript 3 protein [K04452]
* 117267233: protein max-like isoform X1 [K04453]
* max (117270460): protein max isoform X1 [K04453]
* mef2cb (117252039): myocyte enhancer factor 2cb isoform X1 [K04454]
* mef2ca (117269544): myocyte enhancer factor 2ca isoform X1 [K04454]
* hspb1 (117261863): heat shock protein beta-1 [K04455]
* 117269977: heat shock protein beta-1-like [K04455]
* akt3a (117247924): RAC-gamma serine/threonine-protein kinase [K04456; EC 2.7.11.1]
* akt3b (117255629): RAC-gamma serine/threonine-protein kinase [K04456; EC 2.7.11.1]
* akt2 (117259841): RAC-beta serine/threonine-protein kinase isoform X1 [K04456; EC 2.7.11.1]
* akt1 (117267058): RAC-alpha serine/threonine-protein kinase [K04456; EC 2.7.11.1]
* 117268156: RAC-beta serine/threonine-protein kinase-like [K04456; EC 2.7.11.1]
* ppm1na (117259815): protein phosphatase, Mg2+/Mn2+ dependent, 1Na (putative) [K04457; EC 3.1.3.16]
* ppm1nb (117261977): protein phosphatase, Mg2+/Mn2+ dependent, 1Nb (putative) [K04457; EC 3.1.3.16]
* ppm1aa (117267027): protein phosphatase 1A isoform X1 [K04457; EC 3.1.3.16]
* ptprr (117249371): receptor-type tyrosine-protein phosphatase R isoform X1 [K04458; EC 3.1.3.48]
* dusp16 (117249364): dual specificity protein phosphatase 16 [K04459; EC 3.1.3.16, 3.1.3.48]
* dusp2 (117252037): dual specificity protein phosphatase 2 [K04459; EC 3.1.3.16, 3.1.3.48]
* dusp5 (117254633): dual specificity protein phosphatase 5 [K04459; EC 3.1.3.16, 3.1.3.48]
* dusp7 (117257047): dual specificity protein phosphatase 7 [K04459; EC 3.1.3.16, 3.1.3.48]
* 117257702: dual specificity protein phosphatase 7-like [K04459; EC 3.1.3.16, 3.1.3.48]
* dusp8a (117261903): dual specificity protein phosphatase 8a isoform X1 [K04459; EC 3.1.3.16, 3.1.3.48]
* si:ch211-195b15.8 (117268845): uncharacterized protein si:ch211-195b15.8 [K04459; EC 3.1.3.16, 3.1.3.48]
* dusp4 (117269720): dual specificity protein phosphatase 4 [K04459; EC 3.1.3.16, 3.1.3.48]
* ppp5c (117260374): serine/threonine-protein phosphatase 5 [K04460; EC 3.1.3.16]
* ppm1bb (117247060): protein phosphatase 1bb isoform X1 [K04461; EC 3.1.3.16]
* ppm1ba (117248155): protein phosphatase 1B isoform X1 [K04461; EC 3.1.3.16]
* mecom (117259822): histone-lysine N-methyltransferase MECOM isoform X1 [K04462; EC 2.1.1.367]
* map2k5 (117251390): dual specificity mitogen-activated protein kinase kinase 5 [K04463; EC 2.7.12.2]
* mapk7 (117246705): mitogen-activated protein kinase 7 [K04464; EC 2.7.11.24]
* 117257477: probable nuclear hormone receptor HR38 [K04465]
* nr4a1 (117257686): nuclear receptor subfamily 4 group A member 1 [K04465]
* map3k14b (117246698): uncharacterized protein LOC117246698 isoform X1 [K04466; EC 2.7.11.25]
* map3k14a (117268475): mitogen-activated protein kinase kinase kinase 14 [K04466; EC 2.7.11.25]
* 117247242: inhibitor of nuclear factor kappa-B kinase subunit alpha-like [K04467; EC 2.7.11.10]
* 117247863: inhibitor of nuclear factor kappa-B kinase subunit alpha-like isoform X1 [K04467; EC 2.7.11.10]
* nlk2 (117259681): serine/threonine-protein kinase NLK isoform X1 [K04468; EC 2.7.11.24]
* nlk1 (117268755): nemo-like kinase, type 1 [K04468; EC 2.7.11.24]
* nfkb2 (117248572): nuclear factor NF-kappa-B p100 subunit [K04469]
* 117252862: interleukin 1 beta [K04519]
* insb (117261385): preproinsulin b [K04526]
* ins (117270452): insulin [K04526]
* insrb (117253876): insulin receptor b [K04527; EC 2.7.10.1]
* insra (117271532): insulin receptor a [K04527; EC 2.7.10.1]
* tgfbr1b (117264981): TGF-beta receptor type-1b [K04674; EC 2.7.11.30]
* il1rap (117259255): interleukin 1 receptor accessory protein [K04723]
* myd88 (117264724): myeloid differentiation primary response protein MyD88 [K04729]
* irak1 (117257772): interleukin-1 receptor-associated kinase 1 isoform X1 [K04730; EC 2.7.11.1]
* irak4 (117262485): interleukin-1 receptor-associated kinase 4 [K04733; EC 2.7.11.1]
* rela (117246128): transcription factor p65 [K04735]
* cacna1ba (117252457): voltage-dependent calcium channel N type alpha-1B [K04849]
* cacna1bb (117269803): voltage-dependent calcium channel N type alpha-1B [K04849]
* cacna1c (117249155): voltage-dependent L-type calcium channel subunit alpha-1C [K04850]
* cacna1da (117257145): calcium channel, voltage-dependent, L type, alpha 1D subunit, a isoform X1 [K04851]
* cacna1db (117258176): voltage-dependent L-type calcium channel subunit alpha-1D isoform X1 [K04851]
* cacna1ea (117253724): voltage-dependent calcium channel R type alpha-1E [K04852]
* 117271803: voltage-dependent calcium channel R type alpha-1E [K04852]
* cacna1fb (117257982): calcium channel, voltage-dependent, L type, alpha 1F subunit [K04853]
* cacna1fa (117258407): voltage-dependent L-type calcium channel subunit alpha-1D [K04853]
* cacna1g (117247200): voltage-dependent calcium channel T type alpha-1G [K04854]
* cacna1ha (117269034): voltage-dependent calcium channel T type alpha-1H [K04855]
* 117255300: voltage-dependent calcium channel T type alpha-1I [K04856]
* cacna1ia (117269085): voltage-dependent calcium channel T type alpha-1I [K04856]
* 117251027: dihydropyridine-sensitive L-type skeletal muscle calcium channel subunit alpha-1-like [K04857]
* 117258405: dihydropyridine-sensitive L-type skeletal muscle calcium channel subunit alpha-1-like [K04857]
* cacna2d1a (117249651): voltage-dependent calcium channel subunit alpha-2/delta-1a [K04858]
* 117262199: LOW QUALITY PROTEIN: voltage-dependent calcium channel subunit alpha-2/delta-1 [K04858]
* cacna2d2a (117257103): voltage-dependent calcium channel subunit alpha-2/delta-2a isoform X1 [K04859]
* 117257156: voltage-dependent calcium channel subunit alpha-2/delta-2-like [K04859]
* 117257249: voltage-dependent calcium channel subunit alpha-2/delta-3-like [K04860]
* cacna2d3a (117258390): voltage-dependent calcium channel subunit alpha-2/delta-3 isoform X1 [K04860]
* cacna2d4a (117249109): voltage-dependent calcium channel subunit alpha-2/delta-4 isoform X1 [K04861]
* 117261994: voltage-dependent calcium channel subunit alpha-2/delta-4-like [K04861]
* cacnb1 (117268247): voltage-dependent L-type calcium channel subunit beta-1-like isoform X1 [K04862]
* cacnb2a (117264874): voltage-dependent L-type calcium channel subunit beta-2a isoform X1 [K04863]
* cacnb3b (117258457): voltage-dependent L-type calcium channel subunit beta-4 isoform X1 [K04864]
* 117258595: voltage-dependent L-type calcium channel subunit beta-3-like isoform X1 [K04864]
* cacnb4a (117251525): voltage-dependent L-type calcium channel subunit beta-4a isoform X1 [K04865]
* 117255209: voltage-dependent L-type calcium channel subunit beta-4-like isoform X1 [K04865]
* 117255813: voltage-dependent calcium channel gamma-1 subunit-like [K04866]
* cacng1b (117268168): voltage-dependent calcium channel gamma-1 subunit-like [K04866]
* cacng2b (117256041): voltage-dependent calcium channel gamma-2 subunit-like [K04867]
* cacng2a (117267877): calcium channel, voltage-dependent, gamma subunit 2a [K04867]
* cacng3a (117255857): voltage-dependent calcium channel gamma-3 subunit [K04868]
* cacng3b (117268287): voltage-dependent calcium channel gamma-3 subunit [K04868]
* 117255018: voltage-dependent calcium channel gamma-4 subunit-like [K04869]
* cacng4b (117267803): voltage-dependent calcium channel gamma-4 subunit-like [K04869]
* 117254831: voltage-dependent calcium channel gamma-5 subunit [K04870]
* cacng5b (117267983): voltage-dependent calcium channel gamma-5 subunit [K04870]
* 117264089: voltage-dependent calcium channel gamma-6 subunit-like [K04871]
* cacng6b (117265645): voltage-dependent calcium channel gamma-6 subunit [K04871]
* cacng7a (117263113): calcium channel, voltage-dependent, gamma subunit 7a [K04872]
* cacng7b (117265545): voltage-dependent calcium channel gamma-7 subunit [K04872]
* cacng8a (117263782): calcium channel, voltage-dependent, gamma subunit 8a [K04873]
* cacng8b (117266150): voltage-dependent calcium channel gamma-4 subunit [K04873]
* erbb2 (117247291): receptor tyrosine-protein kinase erbB-2 isoform X1 [K05083; EC 2.7.10.1]
* erbb3a (117257063): LOW QUALITY PROTEIN: receptor tyrosine-protein kinase erbB-3a [K05084; EC 2.7.10.1]
* erbb3b (117257630): receptor tyrosine-protein kinase erbB-3b [K05084; EC 2.7.10.1]
* 117249751: receptor tyrosine-protein kinase erbB-4-like isoform X1 [K05085; EC 2.7.10.1]
* erbb4b (117250770): receptor tyrosine-protein kinase erbB-4 [K05085; EC 2.7.10.1]
* 117253608: insulin-like growth factor 1 receptor isoform X1 [K05087; EC 2.7.10.1]
* igf1ra (117261726): insulin-like growth factor 1a receptor [K05087; EC 2.7.10.1]
* pdgfrb (117260792): platelet-derived growth factor receptor beta [K05089; EC 2.7.10.1]
* 117270921: platelet-derived growth factor receptor beta-like isoform X1 [K05089; EC 2.7.10.1]
* csf1ra (117260793): macrophage colony-stimulating factor 1 receptor isoform X1 [K05090; EC 2.7.10.1]
* csf1rb (117269414): LOW QUALITY PROTEIN: macrophage colony-stimulating factor 1 receptor 2 [K05090; EC 2.7.10.1]
* kita (117253553): mast/stem cell growth factor receptor kita isoform X1 [K05091; EC 2.7.10.1]
* kitb (117254624): KIT proto-oncogene, receptor tyrosine kinase b isoform X1 [K05091; EC 2.7.10.1]
* flt3 (117264654): receptor-type tyrosine-protein kinase FLT3 isoform X1 [K05092; EC 2.7.10.1]
* fgfr2 (117248769): fibroblast growth factor receptor 2 isoform X1 [K05093; EC 2.7.10.1]
* fgfr3 (117267283): fibroblast growth factor receptor 3 isoform X1 [K05094; EC 2.7.10.1]
* fgfr4 (117267901): fibroblast growth factor receptor 4 [K05095; EC 2.7.10.1]
* kdrl (117255381): vascular endothelial growth factor receptor kdr-like [K05096; EC 2.7.10.1]
* flt1 (117264653): vascular endothelial growth factor receptor 1 isoform X1 [K05096; EC 2.7.10.1]
* flt4 (117261175): vascular endothelial growth factor receptor 3 isoform X1 [K05097; EC 2.7.10.1]
* kdr (117254002): LOW QUALITY PROTEIN: vascular endothelial growth factor receptor 2 [K05098; EC 2.7.10.1]
* met (117262484): hepatocyte growth factor receptor [K05099; EC 2.7.10.1]
* epha2a (117257234): ephrin type-A receptor 2a [K05103; EC 2.7.10.1]
* epha2b (117258351): ephrin type-A receptor 2 isoform X1 [K05103; EC 2.7.10.1]
* ret (117248682): proto-oncogene tyrosine-protein kinase receptor Ret isoform X1 [K05126; EC 2.7.10.1]
* vegfba (117259938): vascular endothelial growth factor A [K05448]
* 117266063: vascular endothelial growth factor A [K05448]
* vegfab (117270734): vascular endothelial growth factor A [K05448]
* vegfd (117252661): vascular endothelial growth factor C/D [K05449]
* 117254787: vascular endothelial growth factor C/D [K05449]
* vegfc (117255017): vascular endothelial growth factor C/D [K05449]
* pdgfd (117259313): platelet derived growth factor C/D [K05450]
* pdgfc (117260587): platelet derived growth factor C/D [K05450]
* 117252964: glial cell derived neurotrophic factor [K05452]
* gdnfa (117270053): glial cell derived neurotrophic factor [K05452]
* igf1 (117248938): insulin-like growth factor I isoform X1 [K05459]
* igf3 (117258901): insulin-like growth factor 3 [K05459]
* hgfa (117249132): hepatocyte growth factor [K05460]
* hgfb (117261655): hepatocyte growth factor [K05460]
* 117249482: KIT ligand [K05461]
* kitlga (117261694): KIT ligand [K05461]
* efna5b (117252743): ephrin-A [K05462]
* efna2b (117254468): ephrin-A [K05462]
* efna1a (117263397): ephrin-A [K05462]
* efna3a (117263398): ephrin-A [K05462]
* efna4 (117265294): ephrin-A [K05462]
* efna3b (117266246): ephrin-A [K05462]
* efna1b (117266379): ephrin-A [K05462]
* efna2a (117266639): ephrin-A [K05462]
* 117269699: ephrin-A [K05462]
* angpt4 (117256677): angiopoietin 1 [K05465]
* angpt1 (117264101): angiopoietin 1 [K05465]
* angpt2a (117248738): angiopoietin 2 [K05466]
* angpt2b (117263418): angiopoietin 2 [K05466]
* cdc25b (117267654): M-phase inducer phosphatase 2 [K05866; EC 3.1.3.48]
* 117248246: calcineurin subunit B type 1 [K06268]
* 117250420: calcineurin subunit B type 1-like [K06268]
* ppp3r1b (117255882): calcineurin subunit B type 1b [K06268]
* ikbkb (117252591): inhibitor of nuclear factor kappa-B kinase subunit beta [K07209; EC 2.7.11.10]
* ikbkg (117258475): NF-kappa-B essential modulator isoform X1 [K07210]
* kras (117262168): GTPase KRas isoform X1 [K07827]
* zgc:55558 (117268371): GTPase HRas [K07827]
* rras2 (117258215): ras-related protein R-Ras2 [K07830]
* prrg2 (117267799): dexamethasone-induced Ras-related protein 1-like isoform X1 [K07830]
* rras (144458298): Ras-related protein R-Ras2 [K07830]
* mrasa (117251311): Ras-related protein M-Ras [K07831]
* 117249012: ras-related protein Rap-1b [K07836]
* rac2 (117254575): Ras-related C3 botulinum toxin substrate 2 [K07860]
* rac3b (117247334): Ras-related C3 botulinum toxin substrate 3 [K07861]
* rapgef2b (117260729): Rap guanine nucleotide exchange factor 2 [K08018]
* nf1a (117260301): neurofibromin 1 [K08052]
* rasa2 (117259720): Ras GTPase-activating protein 2 [K08053]
* tgfa (117256790): transforming growth factor, alpha [K08774]
* araf (117252832): serine/threonine-protein kinase A-Raf isoform X1 [K08845; EC 2.7.11.1]
* relb (117260243): transcription factor RelB homolog isoform X1 [K09253]
* 117252971: epiregulin [K09784]
* rasgrf2b (117252860): Ras-specific guanine nucleotide-releasing factor 2 [K12326]
* rasgrf2a (117269172): Ras-specific guanine nucleotide-releasing factor 2 [K12326]
* 117272648: RAS guanyl-releasing protein 2-like isoform X1 [K12361]
* rasgrp3 (117248788): ras guanyl-releasing protein 3 isoform X1 [K12362]
* tgfb1a (117259934): transforming growth factor, beta 1a [K13375]
* tgfb5 (117251444): transforming growth factor beta-2 proprotein [K13376]
* tgfb2 (117264719): transforming growth factor beta-2 proprotein [K13376]
* tgfb3 (117267019): transforming growth factor beta-3 proprotein [K13377]
* 117270870: transforming growth factor beta-3 proprotein-like [K13377]
* igf2b (117262363): insulin-like growth factor 2 [K13769]
* pla2g4ab (117254190): cytosolic phospholipase A2 [K16342; EC 3.1.1.4]
* 117268534: cytosolic phospholipase A2 [K16342; EC 3.1.1.4]
* rps6ka4 (117268383): ribosomal protein S6 kinase alpha-4 [K16510; EC 2.7.11.1]
* pgfb (117267586): placenta growth factor [K16859]
* 117270645: placenta growth factor [K16859]
* nfatc3a (117253198): nuclear factor of activated T-cells, cytoplasmic 3 isoform X1 [K17333]
* 117261590: nuclear factor of activated T-cells, cytoplasmic 3-like [K17333]
* pdgfba (117255771): platelet-derived growth factor subunit B [K17386]
* map3k21 (117248361): mitogen-activated protein kinase kinase kinase 21 isoform X1 [K17534; EC 2.7.11.25]
* dusp3a (117247315): dual specificity protein phosphatase 3 [K17614; EC 3.1.3.16, 3.1.3.48]
* 117268255: dual specificity protein phosphatase 3-like [K17614; EC 3.1.3.16, 3.1.3.48]
* ptpn5 (117262592): tyrosine-protein phosphatase non-receptor type 5 [K18018; EC 3.1.3.48]
* 117257872: tyrosine-protein phosphatase non-receptor type 7-like [K18019; EC 3.1.3.48]
* fgf1a (117261259): fibroblast growth factor 1 [K18496]
* 117265400: fibroblast growth factor 1 [K18496]
* fgf2 (117260751): fibroblast growth factor 2 [K18497]
* 117254945: protein kinase C beta type-like isoform X1 [K19662; EC 2.7.11.13]
* prkcbb (117268140): protein kinase C beta type isoform X1 [K19662; EC 2.7.11.13]
* prkcg (117265709): protein kinase C alpha type [K19663; EC 2.7.11.13]
* dusp10 (117270825): dual specificity protein phosphatase 10 [K20216; EC 3.1.3.16, 3.1.3.48]
* dusp1 (117261229): dual specificity protein phosphatase 1 [K21278; EC 3.1.3.16, 3.1.3.48]
* dusp6 (117262614): dual specificity protein phosphatase 6 [K21946; EC 3.1.3.16, 3.1.3.48]
* fgf23 (117249117): fibroblast growth factor 23 [K22428]
* 117261611: fibroblast growth factor 23 [K22428]
* 117247672: fibroblast growth factor 21 [K22429]
* fgf19 (117259568): fibroblast growth factor 19 [K22603]
* 117271716: neurturin [K25414]
* 117254587: persephin [K25416]
